Organism: Mesomycoplasma hyopneumoniae 168. Proteins placed by automatic annotation (unreviewed entries).

Member: glucose-6-phosphate isomerase (EC 5.3.1.9). Genes: pgiB (MHP168_542, E4QTJ0)
  alpha-D-glucose 6-phosphate = beta-D-fructose 6-phosphate [RHEA:11816]
Member: triose-phosphate isomerase (EC 5.3.1.1). Genes: tpiA (MHP168_106, E4QSA8)
  D-glyceraldehyde 3-phosphate = dihydroxyacetone phosphate [RHEA:18585]

Pathway: gluconeogenesis (carbohydrate biosynthesis) in Mesomycoplasma hyopneumoniae 168.
